7-cyano-7-deazaguanine biosynthesis in Chroococcidiopsis thermalis PCC 7203

Class: Purine metabolism. Proteins placed by automatic annotation (unreviewed entries).

Member: 6-carboxytetrahydropterin synthase (EC 4.1.2.50). Genes: Chro_0325 (K9TSU0)
  7,8-dihydroneopterin 3'-triphosphate + H2O = 6-carboxy-5,6,7,8-tetrahydropterin + triphosphate + acetaldehyde + 2 H(+) [RHEA:27966]
Member: 7-carboxy-7-deazaguanine synthase (EC 4.3.99.3). Genes: queE (Chro_0379, K9TUT2)
  6-carboxy-5,6,7,8-tetrahydropterin + H(+) = 7-carboxy-7-carbaguanine + NH4(+) [RHEA:27974]
Member: 7-cyano-7-deazaguanine synthase (EC 6.3.4.20). Genes: queC (Chro_0897, K9TWR1)
  7-carboxy-7-carbaguanine + NH4(+) + 2 ATP = 7-cyano-7-carbaguanine + 2 AMP + 2 diphosphate + 2 H(+) [RHEA:27982]
